Photosynthesis > photophosphorylation > photosystem II > photosynthetic acclimation > acclimation factor activities > light-responsive regulatory protein (SEP)
Triticum aestivum, MapMan bin assignment (PLAZA 5.0)

Identifier: 1.1.1.5.5.3
Parent bin: Photosynthesis > photophosphorylation > photosystem II > photosynthetic acclimation > acclimation factor activities

Genes assigned to this bin (14):
- LOC123190843 (stress enhanced protein 2, chloroplastic)
- LOC123075277 (stress enhanced protein 1, chloroplastic)
- LOC123047185 (stress enhanced protein 2, chloroplastic)
- LOC123054994 (stress enhanced protein 2, chloroplastic)
- LOC123160880 (stress enhanced protein 1, chloroplastic)
- LOC123059051 (stress enhanced protein 1, chloroplastic)
- TraesCS4D03G0496100
- LOC123085505 (uncharacterized LOC123085505)
- LOC123144788 (uncharacterized LOC123144788)
- LOC123066237 (stress enhanced protein 1, chloroplastic)
- LOC123092531 (uncharacterized LOC123092531)
- LOC123137442 (uncharacterized LOC123137442)
- LOC123127676 (uncharacterized LOC123127676)
- LOC123148506 (stress enhanced protein 1, chloroplastic)
